Pantothenate and CoA biosynthesis in 'Nostoc azollae' 0708
Subsystem of KBase model GCF_000196515.1, a genome-scale metabolic model of 'Nostoc azollae' 0708. It holds 11 reactions and 9 genes.
The model file names no subsystems; reactions are grouped by the subsystem or pathway that their identifiers have in BiGG, VMH, KEGG or MetaCyc, so a group may be only a fragment of its pathway.

1. ATP:pantothenate 4'-phosphotransferase (rxn12510_c0), EC 2.7.1.33
   ATP + PAN <-> ADP + H+ + 4-phosphopantothenate  (cytosol)
   Genes: AAZO_RS05640
   KEGG R03018

2. (R)-4'-Phosphopantothenate:L-cysteine ligase (rxn09177_c0), EC 6.3.2.5
   CTP + L-Cysteine + 4-phosphopantothenate -> PPi + CMP + 2 H+ + (R)-4'-Phosphopantothenoyl-L-cysteine  (cytosol)
   Genes: AAZO_RS11860
   KEGG R04231

3. N-[(R)-4'-Phosphopantothenoyl]-L-cysteine carboxy-lyase (rxn02341_c0), EC 4.1.1.36
   H+ + (R)-4'-Phosphopantothenoyl-L-cysteine -> CO2 + Phosphopantetheine  (cytosol)
   Genes: AAZO_RS11860
   KEGG R03269

4. ATP:pantetheine-4'-phosphate adenylyltransferase (rxn02175_c0), EC 2.7.7.3
   ATP + Phosphopantetheine <-> PPi + Dephospho-CoA  (cytosol)
   Genes: AAZO_RS04385
   KEGG R03035

5. ATP:dephospho-CoA 3'-phosphotransferase (rxn00100_c0), EC 2.7.1.24
   ATP + Dephospho-CoA -> ADP + CoA + H+  (cytosol)
   Genes: AAZO_RS26285 and AAZO_RS16430
   KEGG R00130

6. (R)-4'-Phosphopantothenate:L-cysteine ligase (rxn12512_c0), EC 6.3.2.5, 6.3.2.51
   ATP + L-Cysteine + 4-phosphopantothenate -> PPi + AMP + 2 H+ + (R)-4'-Phosphopantothenoyl-L-cysteine  (cytosol)
   Genes: AAZO_RS11860
   KEGG R04230

7. (R)-Pantoate:NADP+ 2-oxidoreductase (rxn01790_c0), EC 1.1.1.169
   NADP + Pantoate <-> NADPH + H+ + 2-Dehydropantoate  (cytosol)
   Genes: AAZO_RS01615 or AAZO_RS06225
   KEGG R02472

8. 5,10-Methylenetetrahydrofolate:3-methyl-2-oxobutanoate hydroxymethyltransferase (rxn00912_c0), EC 2.1.2.11
   H2O + 3-Methyl-2-oxobutanoate + 5-10-Methylenetetrahydrofolate <-> Tetrahydrofolate + 2-Dehydropantoate  (cytosol)
   Genes: AAZO_RS10215
   KEGG R01226

9. 2,3-Dihydroxy-3-methylbutanoate:NADP+ oxidoreductase (isomerizing) (rxn02186_c0), EC 1.1.1.86
   NADPH + H+ + ALCTT <-> NADP + 2,3-Dihydroxy-isovalerate  (cytosol)
   Genes: AAZO_RS01615
   KEGG R03051

10. 2,3-Dihydroxy-3-methylbutanoate hydro-lyase (rxn00898_c0), EC 4.2.1.9
   2,3-Dihydroxy-isovalerate -> H2O + 3-Methyl-2-oxobutanoate  (cytosol)
   Genes: AAZO_RS01735
   KEGG R01209

11. CoA:apo-[acyl-carrier-protein] pantetheinephosphotransferase (rxn06023_c0), EC 2.7.8.-, 2.7.8.7
   CoA + apo-ACP -> Adenosine 3-5-bisphosphate + ACP  (cytosol)
   KEGG R01625

Genes: AAZO_RS11860, AAZO_RS01735, AAZO_RS26285, AAZO_RS16430, AAZO_RS04385, AAZO_RS05640, AAZO_RS01615, AAZO_RS06225, AAZO_RS10215